Pentose phosphate pathway in Candidatus Puniceispirillum marinum IMCC1322

Genome GCF_000024465.1 (Alphaproteobacteria); 6 of 8 orthologous groups present.

- Zwf, Glucose-6-phosphate dehydrogenase (COG0364; EC 1.1.1.49): SAR116_RS10210 (WP_013046856.1, 496 aa)
- Pgl, 6-phosphogluconolactonase (COG0363; EC 3.1.1.31): SAR116_RS10215 (WP_013046857.1, 207 aa)
- Rpe, Ribulose-5-phosphate 3-epimerase (COG0036; EC 5.1.3.1): SAR116_RS10360 (WP_013046888.1, 221 aa)
- RpiB, Ribose 5-phosphate isomerase B (COG0698; EC 5.3.1.6): SAR116_RS00805 (WP_013045033.1, 149 aa)
- TktA, Transketolase (COG0021; EC 2.2.1.1): SAR116_RS11720 (WP_013047156.1, 662 aa)
- TalB, Transaldolase (COG0176; EC 2.2.1.2): SAR116_RS09455 (WP_013046709.1, 217 aa)
Not found in this genome: Gnd (COG0362), RpiA (COG0120)
